A KEGG organism pathway
Organism: Marivirga harenae (Prokaryotes > Bacteria > Bacteroidota > Marivirga)
Projected from a reference pathway through KEGG orthologs, so not all of it need apply to this organism.

[Reaction sequence 1 (genes listed for only part of it)]
Step 1: Sulfate <=> Adenylyl sulfate. ATP + Sulfate <=> Diphosphate + Adenylyl sulfate (R00529, EC 2.7.7.4). Catalysed by sulfate adenylyltransferase subunit 1: cysN (Q3Y49_04790); sulfate adenylyltransferase subunit 2: cysD (Q3Y49_04795).
Step 2: Adenylyl sulfate => 3'-Phosphoadenylyl sulfate. ATP + Adenylyl sulfate <=> ADP + 3'-Phosphoadenylyl sulfate (R00509, EC 2.7.1.25). Catalysed by adenylylsulfate kinase: cysC (Q3Y49_04800).
Step 3: 3'-Phosphoadenylyl sulfate => Sulfite. Thioredoxin + 3'-Phosphoadenylyl sulfate <=> Thioredoxin disulfide + Sulfite + Adenosine 3',5'-bisphosphate (R02021, EC 1.8.4.8). Catalysed by phosphoadenosine phosphosulfate reductase: Q3Y49_16920.
Step 4: Sulfite <=> Hydrogen sulfide. Reaction R00858 or R00859. No gene is listed for this step.

[Further reactions]
L-Serine => O-Acetyl-L-serine. L-Serine + Acetyl-CoA <=> O-Acetyl-L-serine + CoA (R00586, EC 2.3.1.30). Catalysed by serine O-acetyltransferase: epsC (Q3Y49_17460).
3'-Phosphoadenylyl sulfate => Adenylyl sulfate. 3'-Phosphoadenylyl sulfate + H2O <=> Adenylyl sulfate + Orthophosphate (R00508, EC 3.1.3.7). Catalysed by 3'(2'), 5'-bisphosphate nucleotidase: cysQ (Q3Y49_04805); bifunctional oligoribonuclease and PAP phosphatase NrnA: Q3Y49_06345.
O-Succinyl-L-homoserine + Hydrogen sulfide => Succinate + L-Homocysteine. O-Succinyl-L-homoserine + Hydrogen sulfide <=> L-Homocysteine + Succinate (R01288, EC 2.5.1.-). Catalysed by O-succinylhomoserine sulfhydrylase: Q3Y49_02415.
Hydrogen sulfide => Polysulfide. n Hydrogen sulfide + n Quinone <=> Polysulfide + n Hydroquinone (R10152, EC 1.8.5.4). Catalysed by sulfide:quinone oxidoreductase: Q3Y49_14465.
Thiosulfate => Sulfite. Thiosulfate + Cyanide ion <=> Sulfite + Thiocyanate (R01931, EC 2.8.1.1). Catalysed by thiosulfate/3-mercaptopyruvate sulfurtransferase: Q3Y49_01110.
L-Homoserine => O-Succinyl-L-homoserine. Succinyl-CoA + L-Homoserine <=> CoA + O-Succinyl-L-homoserine (R01777, EC 2.3.1.46). Catalysed by homoserine O-acetyltransferase/O-succinyltransferase: metX (Q3Y49_17885).

Name of this pathway: Sulfur metabolism - Marivirga harenae
KEGG pathway mhaa00920
Class: Metabolism > Energy metabolism
